A KEGG organism pathway
Organism: Bubalus bubalis (water buffalo) (Eukaryotes > Animals > Mammals > Artiodactyla)
Projected from a reference pathway through KEGG orthologs, so not all of it need apply to this organism.

## Interactions and regulation (reference wiring, genes placed by orthology)
* ADIPOQ acts indirectly on SLC2A4.
* INS activates INSR.
* INSR activates IRS1 and IRS1 group (IRS1, IRS2, IRS4, 102404040 [IRS3]).
* INSR acts indirectly on MAPK1/MAPK3.
* IRS1 group activates PIK3CA group (PIK3CA, PIK3CB, PIK3CD, PIK3R2, PIK3R1, 102395384 [PIK3R1_2_3]).
* PIK3CA group acts indirectly on SLC2A4, MTOR and PRKCZ.
* PRKCZ inhibits IRS1 group by phosphorylation.
* MTOR inhibits IRS1 group by phosphorylation.
* IRS1 activates PIK3CA group.
* MAPK1/MAPK3 acts indirectly on IRS1 group.
* TNF acts indirectly on IKBKB, MAPK8/MAPK10/MAPK9 and MTOR.
* MAPK8/MAPK10/MAPK9 inhibits IRS1 group by phosphorylation.
* MAPK8/MAPK10/MAPK9 is linked to Fatty acid (relation type not given).
* IKBKB inhibits IRS1 group by phosphorylation.
* IKBKB is linked to Fatty acid (relation type not given).
* SOCS1 group (SOCS1, SOCS2, SOCS3, SOCS4) inhibits IRS1 group and INSR.
* PRKCE/PRKCD inhibits IRS1 group by phosphorylation.
* PRKCE/PRKCD is linked to D-Glucose (relation type not given).
* PDX1 induces expression of INS.
* ABCC8 is linked to ATP (relation type not given).
* ABCC8 acts indirectly on CACNA1A group (CACNA1A, CACNA1B, CACNA1C, CACNA1D, CACNA1E, CACNA1G).
* CACNA1A group is linked to INS via Calcium cation.
* KCNJ11 is linked to ATP and Potassium cation (relation type not given).
* KCNJ11 acts indirectly on CACNA1A group.
* MAFA induces expression of INS.
* SLC2A2 is linked to D-Glucose (relation type not given).
* HK1 group (HK1, HKDC1, HK3, HK2, GCK) is linked to D-Glucose (relation type not given).
* HK1 group acts indirectly on PKM/PKLR.
* PKM/PKLR is linked to Pyruvate (relation type not given).

## Genes
* HK1 (102406489): hexokinase-1 isoform X1 [K00844; EC 2.7.1.1]
* HKDC1 (102407034): hexokinase HKDC1 [K00844; EC 2.7.1.1]
* HK3 (102408948): hexokinase-3 [K00844; EC 2.7.1.1]
* HK2 (102414046): hexokinase-2 [K00844; EC 2.7.1.1]
* PKM (102415788): pyruvate kinase PKM isoform X1 [K00873; EC 2.7.1.40]
* PIK3CA (102400519): phosphatidylinositol 4,5-bisphosphate 3-kinase catalytic subunit alpha isoform [K00922; EC 2.7.1.153]
* PIK3CB (102404165): phosphatidylinositol 4,5-bisphosphate 3-kinase catalytic subunit beta isoform isoform X1 [K00922; EC 2.7.1.153]
* PIK3CD (102404610): phosphatidylinositol 4,5-bisphosphate 3-kinase catalytic subunit delta isoform isoform X1 [K00922; EC 2.7.1.153]
* 102395384: phosphoinositide-3-kinase regulatory subunit alpha/beta/delta [K02649]
* PIK3R2 (102404517): phosphatidylinositol 3-kinase regulatory subunit beta isoform X1 [K02649]
* PIK3R1 (102415109): phosphatidylinositol 3-kinase regulatory subunit alpha isoform X1 [K02649]
* TNF (102392112): tumor necrosis factor isoform X1 [K03156]
* CACNA1A (102404131): voltage-dependent P/Q-type calcium channel subunit alpha-1A isoform X4 [K04344]
* MAPK1 (102396206): mitogen-activated protein kinase 1 isoform X1 [K04371; EC 2.7.11.24]
* MAPK3 (102403296): mitogen-activated protein kinase 3 [K04371; EC 2.7.11.24]
* MAPK8 (102393434): mitogen-activated protein kinase 8 isoform X2 [K04440; EC 2.7.11.24]
* MAPK10 (102396572): mitogen-activated protein kinase 10 isoform X2 [K04440; EC 2.7.11.24]
* MAPK9 (102403452): mitogen-activated protein kinase 9 isoform X5 [K04440; EC 2.7.11.24]
* INS (102396436): insulin [K04526]
* INSR (102391024): insulin receptor isoform X1 [K04527; EC 2.7.10.1]
* SOCS1 (102415684): suppressor of cytokine signaling 1 [K04694]
* SOCS2 (102405656): suppressor of cytokine signaling 2 [K04695]
* SOCS3 (102397559): suppressor of cytokine signaling 3 [K04696]
* SOCS4 (102391689): suppressor of cytokine signaling 4 [K04697]
* CACNA1B (102395660): voltage-dependent N-type calcium channel subunit alpha-1B isoform X1 [K04849]
* CACNA1C (102407190): voltage-dependent L-type calcium channel subunit alpha-1C isoform X9 [K04850]
* CACNA1D (102405249): voltage-dependent L-type calcium channel subunit alpha-1D isoform X1 [K04851]
* CACNA1E (102413543): voltage-dependent calcium channel R type alpha-1E [K04852]
* CACNA1G (102396837): voltage-dependent T-type calcium channel subunit alpha-1G isoform X2 [K04854]
* KCNJ11 (102404657): ATP-sensitive inward rectifier potassium channel 11 [K05004]
* ABCC8 (102404986): ATP-binding cassette sub-family C member 8 isoform X2 [K05032]
* PRKCD (102407491): protein kinase C delta type isoform X4 [K06068; EC 2.7.11.13]
* IRS2 (102405314): insulin receptor substrate 2 isoform X3 [K07187]
* SLC2A4 (102410502): solute carrier family 2, facilitated glucose transporter member 4 isoform X2 [K07191]
* MTOR (102407977): serine/threonine-protein kinase mTOR [K07203; EC 2.7.11.1]
* IKBKB (102398886): inhibitor of nuclear factor kappa-B kinase subunit beta isoform X1 [K07209; EC 2.7.11.10]
* ADIPOQ (102406050): adiponectin [K07296]
* SLC2A2 (102400959): solute carrier family 2, facilitated glucose transporter member 2 [K07593]
* PDX1 (102401237): pancreas/duodenum homeobox protein 1 [K07594]
* MAFA (102402400): transcription factor MafA [K07595]
* PKLR (102393826): pyruvate kinase PKLR isoform X1 [K12406; EC 2.7.1.40]
* GCK (102398970): hexokinase-4 [K12407; EC 2.7.1.2]
* IRS1 (102416637): insulin receptor substrate 1 [K16172]
* 102404040: insulin receptor substrate 3 [K17445]
* IRS4 (102400715): insulin receptor substrate 4 [K17446]
* PRKCE (102404606): protein kinase C epsilon type isoform X1 [K18050; EC 2.7.11.13]
* PRKCZ (102403175): protein kinase C zeta type isoform X1 [K18952; EC 2.7.11.13]

The pathway described above: Type II diabetes mellitus - Bubalus bubalis (water buffalo)
KEGG pathway bbub04930
Class: Human Diseases > Endocrine and metabolic disease
